Glyoxylate cycle in Actinosynnema mirum DSM 43827

Class: Carbohydrate metabolism. Proteins placed by automatic annotation (unreviewed entries).

Sub-pathway: (S)-malate from isocitrate
Step 2 of 2: malate synthase (EC 2.3.3.9). Genes: Amir_5942 (C6WEX5), Amir_2005 (C6WFL8)
  glyoxylate + acetyl-CoA + H2O = (S)-malate + CoA + H(+) [RHEA:18181]
